EMBL GEMs Variovorax soli NBRC 106424: Nitrogen metabolism
Organism: Variovorax soli NBRC 106424
13 reactions and 12 genes.
The model file names no subsystems; reactions are grouped by the subsystem or pathway that their identifiers have in BiGG, VMH, KEGG or MetaCyc, so a group may be only a fragment of its pathway.

1. 4-(2-Aminoethyl)-1,2-benzenediol:oxygen oxidoreductase(deaminating)(flavin-containing) (42A12BOOXpp), EC 1.4.99.4
   Dopamine + H2O + O2 => 3,4-Dihydroxyphenylacetaldehyde + Hydrogen peroxide + Ammonium  (periplasm)
   Genes: WP_084242137.1

2. Allantoinase (ALLTN), EC 3.5.2.5
   Allantoin + H2O => Allantoate + H+  (cytosol)
   Genes: WP_068640756.1 or WP_068640996.1 or WP_068643049.1

3. Carbamate kinase (CBMKr), EC 2.7.2.2
   ATP + CO2 + Ammonium <=> ADP + Carbamoyl phosphate + 2 H+  (cytosol)
   Genes: WP_068641953.1

4. Cyanate aminohydrolase (CYNTAH), EC 4.2.1.104
   Cyanate + 3 H+ + Bicarbonate => 2 CO2 + Ammonium  (cytosol)
   Genes: WP_068644146.1

5. GLYCL 2 (GLYCL_2), EC 2.1.2.10
   CO2 + 5,10-Methylenetetrahydrofolate + NADH + Ammonium => Glycine + NAD+ + 5,6,7,8-Tetrahydrofolate  (cytosol)
   Genes: WP_068644075.1

6. Nitrate reductase (Ubiquinol-8) (NO3R1bpp)
   Ubiquinol-8 [cytosol] + Nitrate [periplasm] => Ubiquinone-8 [cytosol] + H2O [periplasm] + Nitrite [periplasm]
   Genes: WP_068639892.1 and WP_068639893.1 and WP_068639894.1

7. Nitrate reductase (Menaquinol-8) (periplasm) (NO3R2bpp), EC 1.7.99.4
   Menaquinol 8 [cytosol] + Nitrate [periplasm] => Menaquinone 8 [cytosol] + H2O [periplasm] + Nitrite [periplasm]
   Genes: WP_068639892.1 and WP_068639893.1 and WP_068639894.1

8. Nitric oxide dioxygenase (NODOx), EC 1.14.12.17
   NADH + 2 Nitric oxide + 2 O2 => H+ + NAD+ + 2 Nitrate  (cytosol)
   Genes: WP_068643713.1

9. Ferredoxin-nitrate reductase (NAR_syn), EC 1.7.7.2
   2 H+ + Nitrate + 2 Reduced ferredoxin => H2O + Nitrite + 2 Oxidized ferredoxin  (cytosol)
   Genes: WP_068643357.1

10. Nitric oxide dioxygenase (NODOy), EC 1.14.12.17
   NADPH + 2 Nitric oxide + 2 O2 => H+ + NADP+ + 2 Nitrate  (cytosol)
   Genes: WP_068643713.1

11. Phenethylamine oxidase (PEAMNOpp), EC 1.4.3.6
   H2O + O2 + Phenethylamine => Hydrogen peroxide + Ammonium + Phenylacetaldehyde  (periplasm)
   Genes: WP_084242137.1

12. Tyramine:oxygen oxidoreductase(deaminating)(flavin-containing) (periplasm) (TYROXDApp), EC 1.4.99.4
   H2O + O2 + Tyramine => 4-Hydroxyphenylacetaldehyde + Hydrogen peroxide + Ammonium  (periplasm)
   Genes: WP_084242137.1

13. Ureidoglycolate hydrolase (UGLYCH), EC 3.5.3.19
   2 H+ + H2O + (-)-Ureidoglycolate => CO2 + Glyoxylate + 2 Ammonium  (cytosol)

Genes: WP_084242137.1, WP_068640756.1, WP_068640996.1, WP_068643049.1, WP_068641953.1, WP_068644146.1, WP_068644075.1, WP_068643357.1, WP_068639892.1, WP_068639893.1, WP_068639894.1, WP_068643713.1